Organism: Rhizopus stolonifer. Proteins placed by automatic annotation (unreviewed entries).

Other members. Genes: CU098_011531 (A0A367KME7), ECH1 (CU098_005406, A0A367KNF5), CU098_006907 (A0A367KSQ1)

Pathway: fatty acid beta-oxidation (lipid metabolism) in Rhizopus stolonifer.
